Flp/Tad pili in Erwiniaceae bacterium PD-1

Genome GCA_013285385.1 (Gammaproteobacteria); 9 of 12 orthologous groups present.

- CpaA, Flp/Tad pilus assembly peptidase CpaA/TadV (COG4960): PMPD1_3534 (QKJ88451.1, 147 aa), PMPD1_3710 (QKJ88624.1, 141 aa)
- CpaC, Flp/Tad pilus assembly secretin CpaC/RcpA (COG4964): PMPD1_3532 (QKJ88449.1, 445 aa), PMPD1_3712 (QKJ88626.1, 462 aa)
- CpaE, Flp/Tad pilus assembly ATPase CpaE/TadZ, contains N-terminal REC/TadZ_N domain (COG4963): PMPD1_3530 (QKJ88447.1, 374 aa), PMPD1_3714 (QKJ88628.1, 370 aa)
- CpaF, Flp/Tad pilus assembly ATPase CpaF/TadA (COG4962): PMPD1_3529 (QKJ88446.1, 424 aa), PMPD1_3715 (QKJ88629.1, 426 aa)
- TadB, Flp/Tad pilus assembly platform protein TadB (COG4965): PMPD1_3528 (QKJ88445.1, 309 aa), PMPD1_3716 (QKJ88630.1, 291 aa)
- TadC, Flp/Tad pilus assembly platform protein TadC (COG2064): PMPD1_3527 (QKJ88444.1, 280 aa), PMPD1_3717 (QKJ88631.1, 279 aa)
- TadD, Flp/Tad pilus assembly pilotin TadD, contains TPR repeats (COG5010): PMPD1_0188 (QKJ85171.1, 181 aa), PMPD1_3526 (QKJ88443.1, 255 aa), PMPD1_3718 (QKJ88632.1, 245 aa)
- TadE, Flp/Tad pilus assembly protein TadE/TadG (TadG includes C-terminal von Willebrand factor A (vWFA) domain) (COG4961): PMPD1_3522 (QKJ88439.1, 568 aa), PMPD1_3719 (QKJ88633.1, 164 aa), PMPD1_3722 (QKJ88636.1, 439 aa)
- TadF, Flp/Tad pilus pilin protein TadF (COG6007): PMPD1_3524 (QKJ88441.1, 197 aa), PMPD1_3720 (QKJ88634.1, 197 aa)
Not found in this genome: CpaB (COG3745), Flp (COG3847), RcpB (COG6008)
